A KEGG organism pathway
Organism: Moraxella ovis (Prokaryotes > Bacteria > other Gammaproteobacteria > Moraxella)
Projected from a reference pathway through KEGG orthologs, so not all of it need apply to this organism.

## Reaction sequence 1
1) Oxaloacetate + Propanoyl-CoA <=> 2-Methylcitrate. 2-Methylcitrate + CoA <=> Propanoyl-CoA + Oxaloacetate + H2O (R00931, EC 2.3.3.5). Catalysed by 2-methylcitrate synthase: MOVS_02530.
2) 2-Methylcitrate => 2-Methyl-trans-aconitate. 2-Methylcitrate <=> 2-Methyl-trans-aconitate + H2O (R11263, EC 4.2.1.117). Catalysed by 2-methylcitrate dehydratase (2-methyl-trans-aconitate forming): MOVS_02520.
3) 2-Methyl-trans-aconitate <=> (Z)-But-2-ene-1,2,3-tricarboxylate (R11264, EC 5.3.3.-). Catalysed by 2-methylaconitate isomerase: MOVS_02505.
4) (Z)-But-2-ene-1,2,3-tricarboxylate <=> (2S,3R)-3-Hydroxybutane-1,2,3-tricarboxylate. (2S,3R)-3-Hydroxybutane-1,2,3-tricarboxylate <=> (Z)-But-2-ene-1,2,3-tricarboxylate + H2O (R04425, EC 4.2.1.99). Catalysed by aconitate hydratase 2 / 2-methylisocitrate dehydratase: MOVS_07675.
5) (2S,3R)-3-Hydroxybutane-1,2,3-tricarboxylate <=> Succinate. (2S,3R)-3-Hydroxybutane-1,2,3-tricarboxylate <=> Pyruvate + Succinate (R00409, EC 4.1.3.30). Catalysed by isocitrate/methylisocitrate lyase: MOVS_01520; methylisocitrate lyase: prpB (MOVS_02535).
6) Succinate => Fumarate. Quinone + Succinate <=> Hydroquinone + Fumarate (R02164, EC 1.3.5.1). Catalysed by succinate dehydrogenase flavoprotein subunit: MOVS_00290; succinate dehydrogenase iron-sulfur subunit: sdhB (MOVS_00295); succinate dehydrogenase cytochrome b subunit: MOVS_00280; succinate dehydrogenase membrane anchor subunit: MOVS_00285.
7) Fumarate => (S)-Malate. (S)-Malate <=> Fumarate + H2O (R01082, EC 4.2.1.2). Catalysed by fumarate hydratase, class I: MOVS_01050; fumarate hydratase, class II: MOVS_05655.
8) (S)-Malate => Oxaloacetate. (S)-Malate + NAD+ <=> Oxaloacetate + NADH + H+ (R00342, EC 1.1.1.37). Catalysed by malate dehydrogenase: MOVS_07335.

## Further reactions
Propenoyl-CoA <=> 3-Hydroxypropionyl-CoA. 3-Hydroxypropionyl-CoA <=> Propenoyl-CoA + H2O (R03045, EC 4.2.1.17). Catalysed by 3-hydroxyacyl-CoA dehydrogenase / enoyl-CoA hydratase / 3-hydroxybutyryl-CoA epimerase / enoyl-CoA isomerase: fadB (MOVS_00455).
Propanoyl phosphate <=> Propanoyl-CoA. Propanoyl-CoA + Orthophosphate <=> Propanoyl phosphate + CoA (R00921, EC 2.3.1.8). Catalysed by phosphate acetyltransferase: MOVS_08070.
Enzyme N6-(dihydrolipoyl)lysine => Enzyme N6-(lipoyl)lysine. Enzyme N6-(dihydrolipoyl)lysine + NAD+ <=> Enzyme N6-(lipoyl)lysine + NADH + H+ (R07618, EC 1.8.1.4). Catalysed by dihydrolipoyl dehydrogenase: MOVS_00395.
Propanoate <=> Propanoyl phosphate. ATP + Propanoate <=> ADP + Propanoyl phosphate (R01353, EC 2.7.2.1). Catalysed by acetate kinase: MOVS_08075.
Acetyl-CoA => Malonyl-CoA. ATP + Acetyl-CoA + HCO3- <=> ADP + Orthophosphate + Malonyl-CoA (R00742, EC 6.4.1.2). Catalysed by acetyl-CoA carboxylase, biotin carboxylase subunit: MOVS_05295, MOVS_07710; acetyl-CoA carboxylase carboxyl transferase subunit alpha: MOVS_01070; acetyl-CoA carboxylase carboxyl transferase subunit beta: MOVS_02980; acetyl-CoA carboxylase biotin carboxyl carrier protein: MOVS_05300, MOVS_07705, MOVS_07735.

Name of this pathway: Propanoate metabolism - Moraxella ovis
KEGG pathway moi00640
Class: Metabolism > Carbohydrate metabolism

## Modules complete in this genome
Methylcitrate cycle (M00982)
